Pentose phosphate pathway in Shewanella halifaxensis HAW EB4
Subsystem of AGORA2 Shewanella halifaxensis HAW EB4, a genome-scale metabolic model of Shewanella halifaxensis HAW EB4, version 2.01. It holds 22 reactions and 17 genes.

1. Deoxyribokinase (DRBK), EC 2.7.1.15
   ATP + 2-deoxy-D-ribose -> 2-deoxy-D-ribose 5-phosphate(2-) + ADP + H+  (cytosol)
   Genes: Shewanella_halifaxensis_HAW_EB4__.RAST.CDS.625
   Rhea 30874; KEGG R02750; MetaNetX MNXR97781

2. 2-Deoxy-D-ribose-5-phosphate acetaldehyde-lyase (DRPAr), EC 4.1.2.4
   2-deoxy-D-ribose 5-phosphate(2-) <-> Acetaldehyde + Glyceraldehyde 3-phosphate  (cytosol)
   Genes: Shewanella_halifaxensis_HAW_EB4__.RAST.CDS.3351
   MetaNetX MNXR50871

3. 2-dehydro-3-deoxy-D-gluconate-6-phosphate (EDA_R), EC 4.1.2.14
   2-Dehydro-3-deoxy-D-gluconate 6-phosphate <-> Glyceraldehyde 3-phosphate + Pyruvate  (cytosol)
   Genes: Shewanella_halifaxensis_HAW_EB4__.RAST.CDS.2079 and Shewanella_halifaxensis_HAW_EB4__.RAST.CDS.2079
   MetaNetX MNXR55318

4. Transaldolase (TALA), EC 2.2.1.2
   Glyceraldehyde 3-phosphate + Sedoheptulose 7-phosphate <-> D-Erythrose 4-phosphate + D-Fructose 6-phosphate  (cytosol)
   Genes: Shewanella_halifaxensis_HAW_EB4__.RAST.CDS.1203
   KEGG R01827; MetaNetX MNXR104715

5. Sedoheptulose 1,7-bisphosphate D-glyceraldehyde-3-phosphate-lyase (FBA3), EC 4.1.2.13
   Sedoheptulose 1,7-bisphosphate <-> Dihydroxyacetone phosphate + D-Erythrose 4-phosphate  (cytosol)
   Genes: Shewanella_halifaxensis_HAW_EB4__.RAST.CDS.915
   MetaNetX MNXR2186

6. Transketolase (TKT2), EC 2.2.1.1
   D-Erythrose 4-phosphate + D-xylulose 5-phosphate(2-) <-> D-Fructose 6-phosphate + Glyceraldehyde 3-phosphate  (cytosol)
   Genes: Shewanella_halifaxensis_HAW_EB4__.RAST.CDS.911
   KEGG R01830; MetaNetX MNXR104869

7. Transketolase (TKT1), EC 2.2.1.1
   alpha-D-Ribose 5-phosphate + D-xylulose 5-phosphate(2-) <-> Glyceraldehyde 3-phosphate + Sedoheptulose 7-phosphate  (cytosol)
   Genes: Shewanella_halifaxensis_HAW_EB4__.RAST.CDS.911
   MetaNetX MNXR104868

8. 2-Deoxy-D-Ribose 1-Phosphate 1, 5-Phosphomutase Ec:5.4.2.7 (r0570)
   2-Deoxy-D-ribose 1-phosphate <-> 2-deoxy-D-ribose 5-phosphate(2-)  (cytosol)
   Genes: Shewanella_halifaxensis_HAW_EB4__.RAST.CDS.3349
   MetaNetX MNXR4396

9. beta-D-Glucose-6-phosphateNADP+ 1-oxoreductase (G6PBDH), EC 1.1.1.49
   beta-D-glucose 6-phosphate + NADP+ <-> 6-phospho-D-glucono-1,5-lactone + H+ + NADPH  (cytosol)
   Genes: Shewanella_halifaxensis_HAW_EB4__.RAST.CDS.2076
   MetaNetX MNXR2456

10. 6-Phosphogluconolactonase (PGL), EC 3.1.1.31
   6-phospho-D-glucono-1,5-lactone + H2O -> 6-Phospho-D-gluconate + H+  (cytosol)
   Genes: Shewanella_halifaxensis_HAW_EB4__.RAST.CDS.2077
   Rhea 12559; KEGG R02035; MetaNetX MNXR102539

11. 6-phosphogluconate dehydratase (EDD), EC 4.2.1.12
   6-Phospho-D-gluconate -> 2-Dehydro-3-deoxy-D-gluconate 6-phosphate + H2O  (cytosol)
   Genes: Shewanella_halifaxensis_HAW_EB4__.RAST.CDS.2078
   MetaNetX MNXR1874

12. Phosphogluconate Dehydrogenase (GND), EC 1.1.1.351, 1.1.1.44
   6-Phospho-D-gluconate + NADP+ -> CO2 + NADPH + D-ribulose 5-phosphate(2-)  (cytosol)
   Genes: Shewanella_halifaxensis_HAW_EB4__.RAST.CDS.3095
   Rhea 10119; KEGG R01528; MetaNetX MNXR100389

13. Ribulose 5-Phosphate 3-Epimerase (RPE), EC 5.1.3.1
   D-ribulose 5-phosphate(2-) <-> D-xylulose 5-phosphate(2-)  (cytosol)
   Genes: Shewanella_halifaxensis_HAW_EB4__.RAST.CDS.4353
   KEGG R01529; MetaNetX MNXR104083

14. D-Xylulose 5-phosphate D-glyceraldehyde-3-phosphate-lyase (XU5PG3PL), EC 4.1.2.22
   phosphate + D-xylulose 5-phosphate(2-) -> Acetyl phosphate + Glyceraldehyde 3-phosphate + H2O  (cytosol)
   Genes: Shewanella_halifaxensis_HAW_EB4__.RAST.CDS.1205
   MetaNetX MNXR79509

15. Ribose-5-Phosphate Isomerase (RPI), EC 5.3.1.6
   alpha-D-Ribose 5-phosphate <-> D-ribulose 5-phosphate(2-)  (cytosol)
   Genes: Shewanella_halifaxensis_HAW_EB4__.RAST.CDS.940
   MetaNetX MNXR104084

16. phosphogluconate dehydrogenase, NAD-dependent (GND2)
   6-Phospho-D-gluconate + NAD+ -> CO2 + NADH + D-ribulose 5-phosphate(2-)  (cytosol)
   Genes: Shewanella_halifaxensis_HAW_EB4__.RAST.CDS.3095
   MetaNetX MNXR22552

17. glucose 6-phosphate dehydrogenase (G6PDH2)
   D-Glucose 6-phosphate + NADP+ -> 6-phospho-D-glucono-1,5-lactone + H+ + NADPH  (cytosol)
   Genes: Shewanella_halifaxensis_HAW_EB4__.RAST.CDS.2076

18. Phosphopentomutase (PPM), EC 5.4.2.-, 5.4.2.2, 5.4.2.7
   alpha-D-Ribose 1-phosphate <-> alpha-D-Ribose 5-phosphate  (cytosol)
   Genes: Shewanella_halifaxensis_HAW_EB4__.RAST.CDS.3349
   MetaNetX MNXR103115

19. Phosphoribosylpyrophosphate Synthetase (PRPPS), EC 2.7.6.1
   ATP + alpha-D-Ribose 5-phosphate <-> AMP + H+ + 5-Phospho-alpha-D-ribose 1-diphosphate  (cytosol)
   Genes: Shewanella_halifaxensis_HAW_EB4__.RAST.CDS.3435
   MetaNetX MNXR103215

20. Ribokinase (RBK), EC 2.7.1.15
   ATP + D-ribose -> ADP + H+ + alpha-D-Ribose 5-phosphate  (cytosol)
   Genes: Shewanella_halifaxensis_HAW_EB4__.RAST.CDS.625
   MetaNetX MNXR103431

21. Xylitol Dehydrogenase (D-Xyulose-Forming) (XYLTD_Dr), EC 1.1.1.9
   NAD+ + xylitol <-> H+ + NADH + D-xylulose  (cytosol)
   Genes: Shewanella_halifaxensis_HAW_EB4__.RAST.CDS.2147
   MetaNetX MNXR84426

22. Xylulokinase (XYLK), EC 2.7.1.17
   ATP + D-xylulose -> ADP + H+ + D-xylulose 5-phosphate(2-)  (cytosol)
   Genes: Shewanella_halifaxensis_HAW_EB4__.RAST.CDS.2148
   KEGG R01639; MetaNetX MNXR105255